Organism: Sphingobium cupriresistens LL01. Proteins placed by automatic annotation (unreviewed entries).

Sub-pathway: L-glutamate 5-semialdehyde from L-glutamate
Step 1 of 2: glutamate 5-kinase (EC 2.7.2.11). Genes: proB (V473_12895, A0A0J7XWT2)
  L-glutamate + ATP = L-glutamyl 5-phosphate + ADP [RHEA:14877]
Step 2 of 2: glutamate-5-semialdehyde dehydrogenase (EC 1.2.1.41). Genes: proA (V473_16795, A0A0J7XQ86)
  L-glutamate 5-semialdehyde + phosphate + NADP(+) = L-glutamyl 5-phosphate + NADPH + H(+) [RHEA:19541]

Sub-pathway: L-proline from L-glutamate 5-semialdehyde
Step 1 of 1: pyrroline-5-carboxylate reductase (EC 1.5.1.2). Genes: proC (V473_13270, A0A0J8AMB4)
  L-proline + NAD(+) = (S)-1-pyrroline-5-carboxylate + NADH + 2 H(+) [RHEA:14105]
  L-proline + NADP(+) = (S)-1-pyrroline-5-carboxylate + NADPH + 2 H(+) [RHEA:14109]

Pathway: L-proline biosynthesis (amino-acid biosynthesis) in Sphingobium cupriresistens LL01.
